RNA biosynthesis > DNA-dependent RNA polymerase (Pol) complexes > nuclear import and assembly regulation > GPN2/QQT1 nuclear import factor
Ostreococcus lucimarinus, MapMan bin assignment (Mercator4 X4, Ensembl Plants 39)

Identifier: 15.1.7.4
Parent bin: RNA biosynthesis > DNA-dependent RNA polymerase (Pol) complexes > nuclear import and assembly regulation

Genes assigned to this bin (1):
- OSTLU_6392 (hypothetical protein)
